# Cytoskeleton organisation > actin and tubulin folding > Prefoldin co-chaperone complex > component PFD1

Organism: Marchantia polymorpha
Source: MapMan bin assignment (PLAZA 5.0)

Genes assigned to this bin (1):
- Mapoly0027s0144

Identifier: 20.3.2.1
Parent bin: Cytoskeleton organisation > actin and tubulin folding > Prefoldin co-chaperone complex
